MapMan bin: Protein biosynthesis > ribosome biogenesis > small ribosomal subunit (SSU) > SSU proteome > component RPS7
Species: Anthoceros agrestis
Database: MapMan bin assignment (PLAZA 5.0)
Identifier: 17.1.3.1.8
Parent bin: Protein biosynthesis > ribosome biogenesis > small ribosomal subunit (SSU) > SSU proteome

Genes assigned to this bin (3):
- AagrBONN_evm.TU.Sc2ySwM_228.2398
- AagrBONN_evm.TU.Sc2ySwM_344.371
- AagrBONN_evm.TU.Sc2ySwM_362.2668
